16S rRNA modification in Salarchaeum japonicum JCM 16327

Genome GCF_020614395.1 (Euryarchaeota); 6 of 16 orthologous groups present.

- RsmA, 16S rRNA A1518 and A1519 N6-dimethyltransferase RsmA/KsgA/DIM1 (COG0030; EC 2.1.1.182): LI334_RS08790 (WP_227260227.1, 277 aa)
- RsmB, 16S rRNA C967 or C1407 C5-methylase, RsmB/RsmF family (COG0144; EC 2.1.1.176): LI334_RS05610 (WP_227262187.1, 301 aa)
- Nop10, rRNA maturation protein Nop10 (COG2260): LI334_RS05415 (WP_227262153.1, 56 aa)
- Tsr3, rRNA processing protein Tsr3, pseudoU aminocarboxypropyltransferase (COG2042; EC 2.5.1.-): LI334_RS01855 (WP_227261473.1, 52 aa), LI334_RS01860 (WP_227261474.1, 166 aa)
- GAR1, rRNA processing protein Gar1 (COG3277): LI334_RS07755 (WP_227259845.1, 75 aa)
- RlmE, 16S rRNA U1369 methylase RlmE/FtsJ (COG0293): LI334_RS00115 (WP_227261137.1, 256 aa)
Not found in this genome: RsmC (COG2813), RsmD (COG0742), RsmE (COG1385), RsmG (COG0357), RmsH (COG0275), RsmI (COG0313), RimM (COG0806), RsuA (COG1187), IMP4 (COG2136), YbeY (COG0319)
